Phosphatidylglycerol biosynthesis in Falsigemmobacter intermedius

Class: Phospholipid metabolism. Proteins placed by automatic annotation (unreviewed entries).

Sub-pathway: phosphatidylglycerol from CDP-diacylglycerol
Step 2 of 2: phosphatidylglycerophosphatase (EC 3.1.3.27). Genes: EP867_05950 (A0A444MDX2)
  a 1,2-diacyl-sn-glycero-3-phospho-(1'-sn-glycero-3'-phosphate) + H2O = a 1,2-diacyl-sn-glycero-3-phospho-(1'-sn-glycerol) + phosphate [RHEA:33751]
